Organism: Lipingzhangella halophila. Proteins placed by automatic annotation (unreviewed entries).

Sub-pathway: UDP-alpha-D-glucuronate from UDP-alpha-D-glucose
Step 1 of 1: UDP-glucose 6-dehydrogenase (EC 1.1.1.22). Genes: F4561_004773 (A0A7W7RLV9)
  UDP-alpha-D-glucose + 2 NAD(+) + H2O = UDP-alpha-D-glucuronate + 2 NADH + 3 H(+) [RHEA:23596]

Pathway: UDP-alpha-D-glucuronate biosynthesis (nucleotide-sugar biosynthesis) in Lipingzhangella halophila.
